Vitamin B2 metabolism in Novosphingobium aricivorans DSM 12444
Subsystem of AGORA2 Novosphingobium aricivorans DSM 12444, a genome-scale metabolic model of Novosphingobium aricivorans DSM 12444, version 2.01. It holds 12 reactions and 11 genes.
Reactions are grouped by the subsystem they have in other AGORA2 strains.

reaction | equation | compartment | EC | gene rule | PMID
3,4-Dihydroxy-2-butanone-4-phosphate synthase | D-ribulose 5-phosphate(2-) -> 3,4-dihydroxy-2-butanone 4-phosphate + Formate + H+ | cytoplasm | 4.1.99.12 | (SARO_RS07925 or SARO_RS07390 or SARO_RS02600 or SARO_RS16205) and (SARO_RS16205 or SARO_RS02600 or SARO_RS07925 or SARO_RS07390) | -
riboflavin synthase | 4-(1-D-Ribitylamino)-5-aminouracil + 3,4-dihydroxy-2-butanone 4-phosphate -> 6,7-Dimethyl-8-(1-D-ribityl)lumazine + 2 H2O + phosphate | cytoplasm | 2.5.1.9 | SARO_RS11150 | -
riboflavin synthase | 2 6,7-Dimethyl-8-(1-D-ribityl)lumazine -> 4-(1-D-Ribitylamino)-5-aminouracil + Riboflavin | cytoplasm | 2.5.1.9 | SARO_RS14495 | -
Riboflavin Kinase | ATP + Riboflavin -> ADP + FMN + H+ | cytoplasm | 2.7.1.26 | SARO_RS16545 and SARO_RS16545 | -
FMN Adenylyltransferase | ATP + FMN + H+ -> FAD + Diphosphate | cytoplasm | 2.7.7.2 | SARO_RS16545 and SARO_RS16545 | -
Ferroxidase | 4 Fe2+ + 4 H+ + O2 -> 4 Fe3+ + 2 H2O | cytoplasm | 1.16.3.1 | SARO_RS13435 | -
GTP cyclohydrolase II | GTP + 3 H2O -> 2,5-Diamino-6-hydroxy-4-(5-phosphoribosylamino)-pyrimidine + Formate + 2 H+ + Diphosphate | cytoplasm | 3.5.4.25 | SARO_RS02600 or SARO_RS16205 or SARO_RS07925 or SARO_RS07390 | -
diaminohydroxyphosphoribosylaminopyrimidine deaminase | 2,5-Diamino-6-hydroxy-4-(5-phosphoribosylamino)-pyrimidine + H2O + H+ -> 5-Amino-6-(5-phosphoribosylamino)uracil + Ammonium | cytoplasm | 3.5.4.26 | SARO_RS14490 and SARO_RS14490 | -
5-amino-6-(5-phosphoribosylamino)uracil reductase | 5-Amino-6-(5-phosphoribosylamino)uracil + H+ + NADPH -> 5-Amino-6-(5-phosphoribitylamino)uracil + NADP+ | cytoplasm | 1.1.1.193 | SARO_RS14490 | -
pyrimidine phosphatase | 5-Amino-6-(5-phosphoribitylamino)uracil + H2O -> 4-(1-D-Ribitylamino)-5-aminouracil + phosphate | cytoplasm | 3.1.3.- | - | -
GTP diphosphokinase | ATP + GTP -> AMP + Guanosine 3-diphosphate 5-triphosphate + H+ | cytoplasm | 2.7.6.5 | SARO_RS12755 | -
5-Nucleotidase (dTMP) | H2O + NMN -> phosphate + N-Ribosylnicotinamide | cytoplasm | 3.1.3.35, 3.1.3.5, 3.1.3.89 | SARO_RS02790 | -